Degradation of flavonoids - Enterococcus saigonensis
KEGG pathway esg00946
Organism: Enterococcus saigonensis (Prokaryotes > Bacteria > Bacilli > Enterococcus)
The steps and any description are KEGG's general ones. This genome's genes are matched to them by orthology.
Class: Metabolism > Biosynthesis of other secondary metabolites

[Reactions]
* Daidzin => Daidzein. Daidzin + H2O <=> Daidzein + beta-D-Glucose (R13051, EC 3.2.1.21). Catalysed by beta-glucosidase: EsVE80_00550, EsVE80_06400, EsVE80_14160.
* Genistin => Genistein. Genistin + H2O <=> Genistein + beta-D-Glucose (R13052, EC 3.2.1.21). Catalysed by beta-glucosidase: EsVE80_00550, EsVE80_06400, EsVE80_14160.
* Isoquercitrin => Quercetin. Isoquercitrin + H2O <=> Quercetin + beta-D-Glucose (R13065, EC 3.2.1.21). Catalysed by beta-glucosidase: EsVE80_00550, EsVE80_06400, EsVE80_14160.
* Naringenin 7-O-beta-D-glucoside => Naringenin. Naringenin 7-O-beta-D-glucoside + H2O <=> Naringenin + beta-D-Glucose (R13081, EC 3.2.1.21). Catalysed by beta-glucosidase: EsVE80_00550, EsVE80_06400, EsVE80_14160.
